A KEGG organism pathway
Organism: Marinomonas arctica (Prokaryotes > Bacteria > other Gammaproteobacteria > Marinomonas)
Derived from the reference map by orthology, which does not show that the pathway is active here.

## Interactions and regulation (reference wiring, genes placed by orthology)
- Key: -> activation, -| inhibition, => induced expression, =| repressed expression, --- binding, -+- dissociation, ..> indirect effect, -/- lost interaction, ... state change.
- Cobamide coenzyme -> IBG28_18285 [MUT]

## Genes
- IBG28_18285: cobalamin B12-binding domain-containing protein [K01847; EC 5.4.99.2]
- metH (IBG28_10380): methionine synthase [K00548; EC 2.1.1.13]

This pathway is Cobalamin transport and metabolism - Marinomonas arctica.
KEGG pathway mard04980
Class: Organismal Systems > Digestive system
